# Protein homeostasis > protein quality control > ER Quality Control (ERQC) machinery > BiP chaperone system > ERdj3B-BiP-SDF2 chaperone complex > co-chaperone component ERdj3a

Organism: Acer truncatum
Source: MapMan bin assignment (PLAZA 5.0)

Genes assigned to this bin (1):
- Atru.chr5.1042

Identifier: 19.1.1.2.1.2
Parent bin: Protein homeostasis > protein quality control > ER Quality Control (ERQC) machinery > BiP chaperone system > ERdj3B-BiP-SDF2 chaperone complex
